Exchange and demand reactions in Pseudomonas asiatica
Subsystem of 2219225.11 (emmamglass/ProbioticsAndWomensHealth), a genome-scale metabolic model of Pseudomonas asiatica. It holds 43 reactions.

Boundary reactions, extracellular, both ways: K+; Riboflavin; L-Phenylalanine; PAN; L-Leucine; BIOT; Co2+; L-Tryptophan; Malonate; Folate; Citrate; Phosphate; Fe2+; L-Histidine; L-Tyrosine; Adenosine; Ca2+; L-Methionine; Mg; Oxaloacetate; Cl-; Thiamin; Choline; Na+; Mn2+; H+; H2O; L-Alanine; L-Arginine; L-Asparagine; L-Aspartate; L-Cysteine; L-Glutamine; L-Glutamate; Glycine; L-Isoleucine; L-Lysine; L-Proline; L-Serine; L-Threonine; L-Valine; D-Glucose.

Boundary reactions, cytosol, leaves the system: Biomass.